Organism: Magnolia biondii
Source: MapMan bin assignment (PLAZA 5.0)

Genes assigned to this bin (7):
MBI14_g08035_MAGBIO, MBI06_g27506_MAGBIO, MBI19_g09316_MAGBIO, MBI05_g29685_MAGBIO, MBI13_g37423_MAGBIO, MBI03_g13824_MAGBIO, MBI03_g36293_MAGBIO

MapMan bin: Protein homeostasis > ubiquitin-proteasome system > ubiquitin-fold protein conjugation > ubiquitin conjugation (ubiquitylation) > ubiquitin-ligase E3 activities > RING-domain E3 ligase activities > RING-H2-class ligase activities > BTL-subclass ligase
Identifier: 19.2.2.1.4.3.3.2
Parent bin: Protein homeostasis > ubiquitin-proteasome system > ubiquitin-fold protein conjugation > ubiquitin conjugation (ubiquitylation) > ubiquitin-ligase E3 activities > RING-domain E3 ligase activities > RING-H2-class ligase activities
